MapMan bin: Lipid metabolism > fatty acid biosynthesis > acetyl-CoA carboxylation > monomeric acetyl-CoA carboxylase
Species: Oryza sativa ssp. japonica
Database: MapMan bin assignment (PLAZA 5.0)
Identifier: 5.1.3.1
Parent bin: Lipid metabolism > fatty acid biosynthesis > acetyl-CoA carboxylation

Genes assigned to this bin (1):
- LOC4348450 (acetyl-CoA carboxylase 1-like)
